Pathway: Propanoate metabolism - Flavobacterium alkalisoli
KEGG pathway fak00640
Organism: Flavobacterium alkalisoli (Prokaryotes > Bacteria > Bacteroidota > Flavobacterium)
Projected from a reference pathway through KEGG orthologs, so not all of it need apply to this organism.
Class: Metabolism > Carbohydrate metabolism

Propanoyl-CoA metabolism, propanoyl-CoA => succinyl-CoA (module M00741, partly present)
(1) Propanoyl-CoA => (S)-Methylmalonyl-CoA. Reaction R01859. No gene is listed for this step.
(2) (S)-Methylmalonyl-CoA <=> (R)-Methylmalonyl-CoA. (R)-Methylmalonyl-CoA <=> (S)-Methylmalonyl-CoA (R02765, EC 5.1.99.1). Catalysed by methylmalonyl-CoA/ethylmalonyl-CoA epimerase: mce (FUA48_04995).
(3) (R)-Methylmalonyl-CoA <=> Succinyl-CoA (R00833, EC 5.4.99.2). Catalysed by methylmalonyl-CoA mutase: FUA48_00215, scpA (FUA48_00220).

Further reactions
  Propanoyl-CoA <=> Propenoyl-CoA. Propanoyl-CoA + Oxygen <=> Propenoyl-CoA + Hydrogen peroxide (R12356, EC 1.3.3.6). Catalysed by acyl-CoA oxidase: FUA48_13700.
  Propanoyl-CoA <=> Propionyladenylate. Propionyladenylate + CoA <=> AMP + Propanoyl-CoA (R00926, EC 6.2.1.1). Catalysed by acetyl-CoA synthetase: acs (FUA48_13815).
  Propionyladenylate <=> Propanoate. ATP + Propanoate <=> Diphosphate + Propionyladenylate (R01354, EC 6.2.1.1). Catalysed by acetyl-CoA synthetase: acs.
  Thiamin diphosphate + 2-Oxobutanoate => 2-(alpha-Hydroxypropyl)thiamine diphosphate. 2-Oxobutanoate + Thiamin diphosphate <=> 2-(alpha-Hydroxypropyl)thiamine diphosphate + CO2 (R10996, EC 1.2.4.4). Catalysed by 2-oxoisovalerate dehydrogenase E1 component: FUA48_13845.
  2-(alpha-Hydroxypropyl)thiamine diphosphate + Enzyme N6-(lipoyl)lysine <=> Enzyme N6-(S-propyldihydrolipoyl)lysine + Thiamin diphosphate (R10997, EC 1.2.4.4). Catalysed by 2-oxoisovalerate dehydrogenase E1 component: FUA48_13845.
  Enzyme N6-(dihydrolipoyl)lysine => Enzyme N6-(lipoyl)lysine. Enzyme N6-(dihydrolipoyl)lysine + NAD+ <=> Enzyme N6-(lipoyl)lysine + NADH + H+ (R07618, EC 1.8.1.4). Catalysed by dihydrolipoyl dehydrogenase: lpdA (FUA48_13950), lpdA (FUA48_14380).
  Acetyl-CoA => Malonyl-CoA. ATP + Acetyl-CoA + HCO3- <=> ADP + Orthophosphate + Malonyl-CoA (R00742, EC 6.4.1.2). Catalysed by acetyl-CoA carboxylase, biotin carboxylase subunit: accC (FUA48_05080); acetyl-CoA carboxylase carboxyl transferase subunit alpha: FUA48_16725; acetyl-CoA carboxylase carboxyl transferase subunit beta: accD (FUA48_06560); acetyl-CoA carboxylase biotin carboxyl carrier protein: accB (FUA48_05075).
  Succinate <=> Succinyl-CoA. ATP + Succinate + CoA <=> ADP + Orthophosphate + Succinyl-CoA (R00405, EC 6.2.1.5). Catalysed by succinyl-CoA synthetase alpha subunit: sucD (FUA48_13210); succinyl-CoA synthetase beta subunit: sucC (FUA48_15585).
  Glycerone phosphate => Methylglyoxal. Glycerone phosphate <=> Methylglyoxal + Orthophosphate (R01016, EC 4.2.3.3). Catalysed by methylglyoxal synthase: FUA48_12680.
  Methylglyoxal => Hydroxyacetone. Methylglyoxal + NADPH + H+ <=> Hydroxyacetone + NADP+ (R02528, EC 1.1.1.-). Catalysed by NADP-dependent alcohol dehydrogenase: FUA48_04545.
